glycerol-3-phosphate shuttle

Organism: Eucalyptus grandis
Source: EgrandisCyc enzyme list, placed on PMN pathways by enzyme name (computationally predicted pathway/genome database)

Identifier: PWY-6118
Synonyms: G3P shuttle; glycerol-3-P shuttle
Pathway class: Other
Linked pathways: glycerone phosphate -> glycolysis I (from glucose 6-phosphate)
Evidence in the reference record: computational, experimental
References: PMID 2719977

Summary (from the reference record of this pathway):
The rates of oxidation and reduction of NAD and NADH must be balanced for the continuation of both catabolism and anabolism. NADH, produced in the cytosol during glycolysis, need to be oxidized to NAD+. The net NADH oxidation process in the cell occurs primarily via mitochondrial respiration. However, NADH cannot traverse the inner mitochondrial membrane [PMID 16661409]. Therefore, cytosolic reducing equivalents must be transferred to the mitochondria through metabolite shuttles that operate between the two compartments. One such shuttle is the glycerol-3-phosphate shuttle (G3P shuttle). This shuttle involves the combined actions of a cytoplasmic glycerol-3-phosphate dehydrogenase (NAD+) (EC 1.1.1.8) and a FAD-dependent mitochondrial glycerol-3-phosphate dehydrogenase (EC 1.1.5.3). The cytosolic enzyme consumes NADH during the conversion of dihydroxyacetone phosphate to sn-glycerol-3-phosphate, which can pass through the permeable mitochondrial outer membrane. sn-glycerol-3-phosphate is then reoxidized to dihydroxyacetone phosphate at the outer surface of the inner mitochondrial membrane by the mitochondrial FAD-dependent enzyme, which donates the electrons to the mitochondrial quinone pool. The dihydroxyacetone phosphate is subsequently channeled back to the cytosol. The shuttle operates in yeast, animals and plants [PMID 16415206].

Reaction steps:
1. glycerone phosphate + NADH + H+ => sn-glycerol 3-phosphate + NAD+ (EC 1.1.1.8; 1.1.1.8-RXN)
   enzyme: glycerol 3-phosphate dehydrogenase, encoded by Eucgr.G03143, Eucgr.G03271, Eucgr.A02311, Eucgr.J02265
   enzyme: Glycerol-3-phosphate dehydrogenase, encoded by Eucgr.G02866
   follows step 2
2. an electron-transfer quinone + sn-glycerol 3-phosphate [in] => an electron-transfer quinol + glycerone phosphate [in] (EC 1.1.5.3; RXN-15745; location: inner membrane (sensu Gram-negative Bacteria))
   no enzyme is linked to this step in the database

Genes (5): Eucgr.G03143, Eucgr.G03271, Eucgr.G02866, Eucgr.A02311, Eucgr.J02265
